A KEGG organism pathway
Organism: Pieris rapae (cabbage white) (Eukaryotes > Animals > Insects > Lepidoptera)
Projected from a reference pathway through KEGG orthologs, so not all of it need apply to this organism.

Reaction sequence 1:
1) Pyruvate + Thiamin diphosphate => 2-(alpha-Hydroxyethyl)thiamine diphosphate. Pyruvate + Thiamin diphosphate <=> 2-(alpha-Hydroxyethyl)thiamine diphosphate + CO2 (R00014, EC 1.2.4.1). Catalysed by pyruvate dehydrogenase E1 component subunit alpha: L(b002) (110997003); pyruvate dehydrogenase E1 component subunit beta: Pdhb (110994164).
2) 2-(alpha-Hydroxyethyl)thiamine diphosphate + Enzyme N6-(lipoyl)lysine <=> [Dihydrolipoyllysine-residue acetyltransferase] S-acetyldihydrolipoyllysine + Thiamin diphosphate (R03270, EC 1.2.4.1). Catalysed by pyruvate dehydrogenase E1 component subunit alpha: L(b002); pyruvate dehydrogenase E1 component subunit beta: Pdhb.
3) [Dihydrolipoyllysine-residue acetyltransferase] S-acetyldihydrolipoyllysine => Acetyl-CoA + Enzyme N6-(dihydrolipoyl)lysine. Acetyl-CoA + Enzyme N6-(dihydrolipoyl)lysine <=> CoA + [Dihydrolipoyllysine-residue acetyltransferase] S-acetyldihydrolipoyllysine (R02569, EC 2.3.1.12). Catalysed by pyruvate dehydrogenase E2 component (dihydrolipoyllysine-residue acetyltransferase): muc (110998178).
* Alternative to steps 1-3: Pyruvate => Acetyl-CoA. Pyruvate + CoA + NAD+ <=> Acetyl-CoA + CO2 + NADH + H+ (R00209, EC 1.2.1.104). Catalysed by pyruvate dehydrogenase E1 component subunit alpha: L(b002); pyruvate dehydrogenase E1 component subunit beta: Pdhb; dihydrolipoyl dehydrogenase: DLDH (110996740); pyruvate dehydrogenase E2 component (dihydrolipoyllysine-residue acetyltransferase): muc.
4) Enzyme N6-(dihydrolipoyl)lysine <=> Enzyme N6-(lipoyl)lysine. Enzyme N6-(dihydrolipoyl)lysine + NAD+ <=> Enzyme N6-(lipoyl)lysine + NADH + H+ (R07618, EC 1.8.1.4). Catalysed by dihydrolipoyl dehydrogenase: DLDH.

Reaction sequence 2:
1) Glycine + Lipoylprotein <=> [Protein]-S8-aminomethyldihydrolipoyllysine + CO2 (R03425, EC 1.4.4.2). Catalysed by glycine cleavage system P protein (glycine dehydrogenase): 111000411.
2) [Protein]-S8-aminomethyldihydrolipoyllysine + Tetrahydrofolate <=> Dihydrolipoylprotein + 5,10-Methylenetetrahydrofolate + Ammonia (R04125, EC 2.1.2.10). Catalysed by glycine cleavage system T protein (aminomethyltransferase): 111004392.
3) Dihydrolipoylprotein <=> Lipoylprotein. Dihydrolipoylprotein + NAD+ <=> Lipoylprotein + NADH + H+ (R03815, EC 1.8.1.4). Catalysed by dihydrolipoyl dehydrogenase: DLDH.
4) From the substrate of step 2: Glycine + Tetrahydrofolate => Ammonia + 5,10-Methylenetetrahydrofolate. Glycine + Tetrahydrofolate + NAD+ <=> 5,10-Methylenetetrahydrofolate + Ammonia + CO2 + NADH + H+ (R01221, EC 1.4.1.27). Catalysed by glycine cleavage system P protein (glycine dehydrogenase): 111000411; dihydrolipoyl dehydrogenase: DLDH; glycine cleavage system T protein (aminomethyltransferase): 111004392; glycine cleavage system H protein: 110999972, ppl (110995401).

Reaction sequence 3:
1) Octanoyl-[acp] => [Glycine cleavage system H]-N6-octanoyl-L-lysine. Octanoyl-[acp] + Glycine cleavage system H <=> [Glycine cleavage system H]-N6-octanoyl-L-lysine + Acyl-carrier protein (R12428, EC 2.3.1.181). Catalysed by lipoyl(octanoyl) transferase 2: Lipt2 (110993726).
2) [Glycine cleavage system H]-N6-octanoyl-L-lysine => Dihydrolipoylprotein. [Glycine cleavage system H]-N6-octanoyl-L-lysine + [Fe-S] cluster scaffold protein carrying a [4Fe-4S]2+ cluster + 2 S-Adenosyl-L-methionine + 2 Reduced [2Fe-2S] ferredoxin + 8 H+ <=> Dihydrolipoylprotein + [Fe-S] cluster scaffold protein + 2 Hydrogen sulfide + 4 Fe2+ + 2 L-Methionine + 2 5'-Deoxyadenosine + 2 Oxidized [2Fe-2S] ferredoxin (R12424, EC 2.8.1.8). Catalysed by lipoyl synthase: Las (110998352).
3) Dihydrolipoylprotein => Enzyme N6-(dihydrolipoyl)lysine. Dihydrolipoylprotein + Lipoyl-carrier protein E2 <=> Glycine cleavage system H + Enzyme N6-(dihydrolipoyl)lysine (R12432, EC 2.3.1.204). Catalysed by lipoyltransferase 1: Lipt1 (111003809).

Reaction sequence 4:
1) Octanoyl-[acp] => [Lipoyl-carrier protein E2]-N6-octanoyl-L-lysine. Octanoyl-[acp] + Lipoyl-carrier protein E2 <=> [Lipoyl-carrier protein E2]-N6-octanoyl-L-lysine + Acyl-carrier protein (R12427, EC 2.3.1.181). Catalysed by lipoyltransferase 1: Lipt1.
2) [Lipoyl-carrier protein E2]-N6-octanoyl-L-lysine => Enzyme N6-(dihydrolipoyl)lysine. [Lipoyl-carrier protein E2]-N6-octanoyl-L-lysine + [Fe-S] cluster scaffold protein carrying a [4Fe-4S]2+ cluster + 2 S-Adenosyl-L-methionine + 2 Reduced [2Fe-2S] ferredoxin + 8 H+ <=> Enzyme N6-(dihydrolipoyl)lysine + [Fe-S] cluster scaffold protein + 2 Hydrogen sulfide + 4 Fe2+ + 2 L-Methionine + 2 5'-Deoxyadenosine + 2 Oxidized [2Fe-2S] ferredoxin (R12423, EC 2.8.1.8). Catalysed by lipoyl synthase: Las.
3) From the substrate of step 1: Octanoyl-[acp] => [Glycine cleavage system H]-N6-octanoyl-L-lysine. Reaction R12428 (Lipt2), as in step 1 of reaction sequence 3.
4) [Glycine cleavage system H]-N6-octanoyl-L-lysine => Dihydrolipoylprotein. Reaction R12424 (Las), as in step 2 of reaction sequence 3.

Further reactions:
* Links Enzyme N6-(dihydrolipoyl)lysine + 2-Methylpropanoyl-CoA and [Dihydrolipoyllysine-residue (2-methylpropanoyl)transferase] S-(2-methylpropanoyl)dihydrolipoyllysine. 2-Methylpropanoyl-CoA + Enzyme N6-(dihydrolipoyl)lysine <=> CoA + [Dihydrolipoyllysine-residue (2-methylpropanoyl)transferase] S-(2-methylpropanoyl)dihydrolipoyllysine (R02662, EC 2.3.1.168). Catalysed by 2-oxoisovalerate dehydrogenase E2 component (dihydrolipoyl transacylase): Dbct (110994679).
* Links Enzyme N6-(dihydrolipoyl)lysine + (S)-2-Methylbutanoyl-CoA and [Dihydrolipoyllysine-residue (2-methylpropanoyl)transferase] S-(2-methylbutanoyl)dihydrolipoyllysine. (S)-2-Methylbutanoyl-CoA + Enzyme N6-(dihydrolipoyl)lysine <=> CoA + [Dihydrolipoyllysine-residue (2-methylpropanoyl)transferase] S-(2-methylbutanoyl)dihydrolipoyllysine (R03174, EC 2.3.1.168). Catalysed by 2-oxoisovalerate dehydrogenase E2 component (dihydrolipoyl transacylase): Dbct.
* Links Enzyme N6-(dihydrolipoyl)lysine + 3-Methylbutanoyl-CoA and [Dihydrolipoyllysine-residue (2-methylpropanoyl)transferase] S-(3-methylbutanoyl)dihydrolipoyllysine. 3-Methylbutanoyl-CoA + Enzyme N6-(dihydrolipoyl)lysine <=> CoA + [Dihydrolipoyllysine-residue (2-methylpropanoyl)transferase] S-(3-methylbutanoyl)dihydrolipoyllysine (R04097, EC 2.3.1.168). Catalysed by 2-oxoisovalerate dehydrogenase E2 component (dihydrolipoyl transacylase): Dbct.
* 2-Oxoglutarate + Thiamin diphosphate => 3-Carboxy-1-hydroxypropyl-ThPP. 2-Oxoglutarate + Thiamin diphosphate <=> 3-Carboxy-1-hydroxypropyl-ThPP + CO2 (R00621, EC 1.2.4.2). Catalysed by 2-oxoglutarate dehydrogenase E1 component: Nc73EF (110998367), 111000197.
* 3-Carboxy-1-hydroxypropyl-ThPP + Enzyme N6-(lipoyl)lysine <=> [Dihydrolipoyllysine-residue succinyltransferase] S-succinyldihydrolipoyllysine + Thiamin diphosphate (R03316, EC 1.2.4.2). Catalysed by 2-oxoglutarate dehydrogenase E1 component: Nc73EF, 111000197.
* Links Thiamin diphosphate + 3-Methyl-2-oxobutanoic acid and 2-Methyl-1-hydroxypropyl-ThPP. 3-Methyl-2-oxobutanoic acid + Thiamin diphosphate <=> 2-Methyl-1-hydroxypropyl-ThPP + CO2 (R07599, EC 1.2.4.4). Catalysed by 2-oxoisovalerate dehydrogenase E1 component subunit alpha: BckdhA (110999699); 2-oxoisovalerate dehydrogenase E1 component subunit beta: BckdhB (111002787).
* Links 2-Methyl-1-hydroxypropyl-ThPP + Enzyme N6-(lipoyl)lysine and Thiamin diphosphate + [Dihydrolipoyllysine-residue (2-methylpropanoyl)transferase] S-(2-methylpropanoyl)dihydrolipoyllysine. 2-Methyl-1-hydroxypropyl-ThPP + Enzyme N6-(lipoyl)lysine <=> [Dihydrolipoyllysine-residue (2-methylpropanoyl)transferase] S-(2-methylpropanoyl)dihydrolipoyllysine + Thiamin diphosphate (R07600, EC 1.2.4.4). Catalysed by 2-oxoisovalerate dehydrogenase E1 component subunit alpha: BckdhA; 2-oxoisovalerate dehydrogenase E1 component subunit beta: BckdhB.
* Links Thiamin diphosphate + 4-Methyl-2-oxopentanoate and 3-Methyl-1-hydroxybutyl-ThPP. 4-Methyl-2-oxopentanoate + Thiamin diphosphate <=> 3-Methyl-1-hydroxybutyl-ThPP + CO2 (R07601, EC 1.2.4.4). Catalysed by 2-oxoisovalerate dehydrogenase E1 component subunit alpha: BckdhA; 2-oxoisovalerate dehydrogenase E1 component subunit beta: BckdhB.
* Links 3-Methyl-1-hydroxybutyl-ThPP + Enzyme N6-(lipoyl)lysine and Thiamin diphosphate + [Dihydrolipoyllysine-residue (2-methylpropanoyl)transferase] S-(3-methylbutanoyl)dihydrolipoyllysine. 3-Methyl-1-hydroxybutyl-ThPP + Enzyme N6-(lipoyl)lysine <=> [Dihydrolipoyllysine-residue (2-methylpropanoyl)transferase] S-(3-methylbutanoyl)dihydrolipoyllysine + Thiamin diphosphate (R07602, EC 1.2.4.4). Catalysed by 2-oxoisovalerate dehydrogenase E1 component subunit alpha: BckdhA; 2-oxoisovalerate dehydrogenase E1 component subunit beta: BckdhB.
* Links Thiamin diphosphate + (S)-3-Methyl-2-oxopentanoic acid and 2-Methyl-1-hydroxybutyl-ThPP. (S)-3-Methyl-2-oxopentanoic acid + Thiamin diphosphate <=> 2-Methyl-1-hydroxybutyl-ThPP + CO2 (R07603, EC 1.2.4.4). Catalysed by 2-oxoisovalerate dehydrogenase E1 component subunit alpha: BckdhA; 2-oxoisovalerate dehydrogenase E1 component subunit beta: BckdhB.
* Links 2-Methyl-1-hydroxybutyl-ThPP + Enzyme N6-(lipoyl)lysine and Thiamin diphosphate + [Dihydrolipoyllysine-residue (2-methylpropanoyl)transferase] S-(2-methylbutanoyl)dihydrolipoyllysine. 2-Methyl-1-hydroxybutyl-ThPP + Enzyme N6-(lipoyl)lysine <=> [Dihydrolipoyllysine-residue (2-methylpropanoyl)transferase] S-(2-methylbutanoyl)dihydrolipoyllysine + Thiamin diphosphate (R07604, EC 1.2.4.4). Catalysed by 2-oxoisovalerate dehydrogenase E1 component subunit alpha: BckdhA; 2-oxoisovalerate dehydrogenase E1 component subunit beta: BckdhB.
* Thiamin diphosphate + 2-Oxoadipate => 4-Carboxy-1-hydroxybutyryl-ThPP. 2-Oxoadipate + Thiamin diphosphate <=> 4-Carboxy-1-hydroxybutyryl-ThPP + CO2 (R13166, EC 1.2.4.-). Catalysed by 2-oxoadipate dehydrogenase E1 component: 110995686.
* 4-Carboxy-1-hydroxybutyryl-ThPP + Enzyme N6-(lipoyl)lysine <=> [Dihydrolipoyllysine-residue succinyltransferase] S-glutaryldihydrolipoyllysine + Thiamin diphosphate (R13167, EC 1.2.4.-). Catalysed by 2-oxoadipate dehydrogenase E1 component: 110995686.
* [Dihydrolipoyllysine-residue succinyltransferase] S-glutaryldihydrolipoyllysine => Enzyme N6-(dihydrolipoyl)lysine + Glutaryl-CoA. Glutaryl-CoA + Enzyme N6-(dihydrolipoyl)lysine <=> CoA + [Dihydrolipoyllysine-residue succinyltransferase] S-glutaryldihydrolipoyllysine (R02571, EC 2.3.1.61). Catalysed by 2-oxoglutarate dehydrogenase E2 component (dihydrolipoamide succinyltransferase): 111001780, 110992011.
* [Dihydrolipoyllysine-residue succinyltransferase] S-succinyldihydrolipoyllysine => Succinyl-CoA + Enzyme N6-(dihydrolipoyl)lysine. Succinyl-CoA + Enzyme N6-(dihydrolipoyl)lysine <=> CoA + [Dihydrolipoyllysine-residue succinyltransferase] S-succinyldihydrolipoyllysine (R02570, EC 2.3.1.61). Catalysed by 2-oxoglutarate dehydrogenase E2 component (dihydrolipoamide succinyltransferase): 111001780, 110992011.
* Lipoyl-AMP => Enzyme N6-(lipoyl)lysine. Lipoyl-AMP + Lipoyl-carrier protein E2 <=> Enzyme N6-(lipoyl)lysine + AMP (R12450). Catalysed by lipoyltransferase 1: Lipt1.

Name of this pathway: Lipoic acid metabolism - Pieris rapae (cabbage white)
KEGG pathway prap00785
Class: Metabolism > Metabolism of cofactors and vitamins

Modules complete in this genome:
* Glycine cleavage system (M00621)
* Pyruvate oxidation, pyruvate => acetyl-CoA (M00307)
* Lipoic acid biosynthesis, eukaryotes, octanoyl-ACP => dihydrolipoyl-H (M00882)
* Lipoic acid biosynthesis, animals and bacteria, octanoyl-ACP => dihydrolipoyl-H => dihydrolipoyl-E2 (M00883)
